L-lysine degradation via saccharopine pathway in Sphingomonas gilva

Class: Amino-acid degradation. Proteins placed by automatic annotation (unreviewed entries).

Sub-pathway: glutaryl-CoA from L-lysine
Step 6 of 6: dihydrolipoyllysine-residue succinyltransferase (EC 2.3.1.61). Genes: D1610_07680 (A0A396RP74)
  N(6)-[(R)-dihydrolipoyl]-L-lysyl-[protein] + succinyl-CoA = N(6)-[(R)-S(8)-succinyldihydrolipoyl]-L-lysyl-[protein] + CoA [RHEA:15213]
